Protein biosynthesis > ribosome biogenesis > small ribosomal subunit (SSU) > SSU proteome
Micromonas commoda, MapMan bin assignment (PLAZA 5.0)

Identifier: 17.1.3.1
Parent bin: Protein biosynthesis > ribosome biogenesis > small ribosomal subunit (SSU)
Child terms with annotated genes: Protein biosynthesis > ribosome biogenesis > small ribosomal subunit (SSU) > SSU proteome > component RPSa (1); Protein biosynthesis > ribosome biogenesis > small ribosomal subunit (SSU) > SSU proteome > component RPS9 (1); Protein biosynthesis > ribosome biogenesis > small ribosomal subunit (SSU) > SSU proteome > component RPS10 (1); Protein biosynthesis > ribosome biogenesis > small ribosomal subunit (SSU) > SSU proteome > component RPS11 (1); Protein biosynthesis > ribosome biogenesis > small ribosomal subunit (SSU) > SSU proteome > component RPS12 (1); Protein biosynthesis > ribosome biogenesis > small ribosomal subunit (SSU) > SSU proteome > component RPS13 (1); Protein biosynthesis > ribosome biogenesis > small ribosomal subunit (SSU) > SSU proteome > component RPS14 (1); Protein biosynthesis > ribosome biogenesis > small ribosomal subunit (SSU) > SSU proteome > component RPS15 (1); Protein biosynthesis > ribosome biogenesis > small ribosomal subunit (SSU) > SSU proteome > component RPS15a (1); Protein biosynthesis > ribosome biogenesis > small ribosomal subunit (SSU) > SSU proteome > component RPS16 (1); Protein biosynthesis > ribosome biogenesis > small ribosomal subunit (SSU) > SSU proteome > component RPS17 (1); Protein biosynthesis > ribosome biogenesis > small ribosomal subunit (SSU) > SSU proteome > component RPS2 (1); Protein biosynthesis > ribosome biogenesis > small ribosomal subunit (SSU) > SSU proteome > component RPS18 (1); Protein biosynthesis > ribosome biogenesis > small ribosomal subunit (SSU) > SSU proteome > component RPS19 (1); Protein biosynthesis > ribosome biogenesis > small ribosomal subunit (SSU) > SSU proteome > component RPS20 (1); Protein biosynthesis > ribosome biogenesis > small ribosomal subunit (SSU) > SSU proteome > component RPS21 (1); Protein biosynthesis > ribosome biogenesis > small ribosomal subunit (SSU) > SSU proteome > component RPS23 (1); Protein biosynthesis > ribosome biogenesis > small ribosomal subunit (SSU) > SSU proteome > component RPS24 (1); Protein biosynthesis > ribosome biogenesis > small ribosomal subunit (SSU) > SSU proteome > component RPS25 (1); Protein biosynthesis > ribosome biogenesis > small ribosomal subunit (SSU) > SSU proteome > component RPS26 (1); Protein biosynthesis > ribosome biogenesis > small ribosomal subunit (SSU) > SSU proteome > component RPS27 (1); Protein biosynthesis > ribosome biogenesis > small ribosomal subunit (SSU) > SSU proteome > component RPS27a (1); Protein biosynthesis > ribosome biogenesis > small ribosomal subunit (SSU) > SSU proteome > component RPS3 (1); Protein biosynthesis > ribosome biogenesis > small ribosomal subunit (SSU) > SSU proteome > component RPS28 (1); Protein biosynthesis > ribosome biogenesis > small ribosomal subunit (SSU) > SSU proteome > component RPS29 (1); Protein biosynthesis > ribosome biogenesis > small ribosomal subunit (SSU) > SSU proteome > component RPS30 (1); Protein biosynthesis > ribosome biogenesis > small ribosomal subunit (SSU) > SSU proteome > associated component RACK1 (1); Protein biosynthesis > ribosome biogenesis > small ribosomal subunit (SSU) > SSU proteome > component RPS3a (1); Protein biosynthesis > ribosome biogenesis > small ribosomal subunit (SSU) > SSU proteome > component RPS4 (1); Protein biosynthesis > ribosome biogenesis > small ribosomal subunit (SSU) > SSU proteome > component RPS5 (1); Protein biosynthesis > ribosome biogenesis > small ribosomal subunit (SSU) > SSU proteome > component RPS6 (1); Protein biosynthesis > ribosome biogenesis > small ribosomal subunit (SSU) > SSU proteome > component RPS7 (1); Protein biosynthesis > ribosome biogenesis > small ribosomal subunit (SSU) > SSU proteome > component RPS8 (1)

Protein biosynthesis > ribosome biogenesis > small ribosomal subunit (SSU) > SSU proteome > component RPSa (1):
- MCO11G936

Protein biosynthesis > ribosome biogenesis > small ribosomal subunit (SSU) > SSU proteome > component RPS9 (1):
MCO09G009

Protein biosynthesis > ribosome biogenesis > small ribosomal subunit (SSU) > SSU proteome > component RPS10 (1):
MCO09G392

Protein biosynthesis > ribosome biogenesis > small ribosomal subunit (SSU) > SSU proteome > component RPS11 (1):
MCO07G353

Protein biosynthesis > ribosome biogenesis > small ribosomal subunit (SSU) > SSU proteome > component RPS12 (1):
- MCO07G279

Protein biosynthesis > ribosome biogenesis > small ribosomal subunit (SSU) > SSU proteome > component RPS13 (1):
- MCO13G537

Protein biosynthesis > ribosome biogenesis > small ribosomal subunit (SSU) > SSU proteome > component RPS14 (1):
- MCO01G146

Protein biosynthesis > ribosome biogenesis > small ribosomal subunit (SSU) > SSU proteome > component RPS15 (1):
- MCO01G433

Protein biosynthesis > ribosome biogenesis > small ribosomal subunit (SSU) > SSU proteome > component RPS15a (1):
- MCO01G079

Protein biosynthesis > ribosome biogenesis > small ribosomal subunit (SSU) > SSU proteome > component RPS16 (1):
MCO09G812

Protein biosynthesis > ribosome biogenesis > small ribosomal subunit (SSU) > SSU proteome > component RPS17 (1):
MCO15G498

Protein biosynthesis > ribosome biogenesis > small ribosomal subunit (SSU) > SSU proteome > component RPS2 (1):
- MCO05G191

Protein biosynthesis > ribosome biogenesis > small ribosomal subunit (SSU) > SSU proteome > component RPS18 (1):
- MCO12G210

Protein biosynthesis > ribosome biogenesis > small ribosomal subunit (SSU) > SSU proteome > component RPS19 (1):
- MCO02G229

Protein biosynthesis > ribosome biogenesis > small ribosomal subunit (SSU) > SSU proteome > component RPS20 (1):
- MCO07G048

Protein biosynthesis > ribosome biogenesis > small ribosomal subunit (SSU) > SSU proteome > component RPS21 (1):
- MCO08G143

Protein biosynthesis > ribosome biogenesis > small ribosomal subunit (SSU) > SSU proteome > component RPS23 (1):
- MCO11G054

Protein biosynthesis > ribosome biogenesis > small ribosomal subunit (SSU) > SSU proteome > component RPS24 (1):
- MCO03G346

Protein biosynthesis > ribosome biogenesis > small ribosomal subunit (SSU) > SSU proteome > component RPS25 (1):
MCO16G607

Protein biosynthesis > ribosome biogenesis > small ribosomal subunit (SSU) > SSU proteome > component RPS26 (1):
MCO13G263

Protein biosynthesis > ribosome biogenesis > small ribosomal subunit (SSU) > SSU proteome > component RPS27 (1):
MCO16G246

Protein biosynthesis > ribosome biogenesis > small ribosomal subunit (SSU) > SSU proteome > component RPS27a (1):
MCO07G714

Protein biosynthesis > ribosome biogenesis > small ribosomal subunit (SSU) > SSU proteome > component RPS3 (1):
MCO14G195

Protein biosynthesis > ribosome biogenesis > small ribosomal subunit (SSU) > SSU proteome > component RPS28 (1):
MCO01G270

Protein biosynthesis > ribosome biogenesis > small ribosomal subunit (SSU) > SSU proteome > component RPS29 (1):
- MCO16G280

Protein biosynthesis > ribosome biogenesis > small ribosomal subunit (SSU) > SSU proteome > component RPS30 (1):
MCO16G694

Protein biosynthesis > ribosome biogenesis > small ribosomal subunit (SSU) > SSU proteome > associated component RACK1 (1):
- MCO16G482

Protein biosynthesis > ribosome biogenesis > small ribosomal subunit (SSU) > SSU proteome > component RPS3a (1):
MCO03G469

Protein biosynthesis > ribosome biogenesis > small ribosomal subunit (SSU) > SSU proteome > component RPS4 (1):
- MCO05G183

Protein biosynthesis > ribosome biogenesis > small ribosomal subunit (SSU) > SSU proteome > component RPS5 (1):
MCO07G162

Protein biosynthesis > ribosome biogenesis > small ribosomal subunit (SSU) > SSU proteome > component RPS6 (1):
MCO11G393

Protein biosynthesis > ribosome biogenesis > small ribosomal subunit (SSU) > SSU proteome > component RPS7 (1):
MCO04G201

Protein biosynthesis > ribosome biogenesis > small ribosomal subunit (SSU) > SSU proteome > component RPS8 (1):
MCO12G346
